L-threonine biosynthesis in Pseudonocardia benzenivorans CB1190

Class: Amino-acid biosynthesis. Proteins placed by automatic annotation (unreviewed entries).

Sub-pathway: L-threonine from L-aspartate
Step 1 of 5: aspartate kinase (EC 2.7.2.4). Genes: Psed_3000 (F4CRA9), Psed_0362 (F4CS75)
  L-aspartate + ATP = 4-phospho-L-aspartate + ADP [RHEA:23776]
Step 2 of 5: aspartate-semialdehyde dehydrogenase (EC 1.2.1.11). Genes: asd (Psed_0363, F4CS76)
  L-aspartate 4-semialdehyde + phosphate + NADP(+) = 4-phospho-L-aspartate + NADPH + H(+) [RHEA:24284]
Step 3 of 5: homoserine dehydrogenase (EC 1.1.1.3). Genes: Psed_1664 (F4CJ50)
  L-homoserine + NAD(+) = L-aspartate 4-semialdehyde + NADH + H(+) [RHEA:15757]
  L-homoserine + NADP(+) = L-aspartate 4-semialdehyde + NADPH + H(+) [RHEA:15761]
Step 4 of 5: homoserine kinase (EC 2.7.1.39). Genes: thrB (Psed_1666, F4CJ52)
  L-homoserine + ATP = O-phospho-L-homoserine + ADP + H(+) [RHEA:13985]
Step 5 of 5: threonine synthase (EC 4.2.3.1). Genes: Psed_1665 (F4CJ51)
  O-phospho-L-homoserine + H2O = L-threonine + phosphate [RHEA:10840]
